L-cysteine biosynthesis in Burkholderia reimsis

Class: Amino-acid biosynthesis. Proteins placed by automatic annotation (unreviewed entries).

Sub-pathway: L-cysteine from L-serine
Step 2 of 2: cysteine synthase (EC 2.5.1.47). Genes: DPV79_25080 (A0A365QQL2)
  O-acetyl-L-serine + hydrogen sulfide = L-cysteine + acetate [RHEA:14829]
